Organism: Qipengyuania aquimaris. Proteins placed by automatic annotation (unreviewed entries).

Sub-pathway: GDP-L-fucose from GDP-alpha-D-mannose
Step 2 of 2: GDP-L-fucose synthase (EC 1.1.1.271). Genes: fcl (GRI34_05385, A0A6I4TMT5)
  GDP-beta-L-fucose + NADP(+) = GDP-4-dehydro-alpha-D-rhamnose + NADPH + H(+) [RHEA:18885]

Pathway: GDP-L-fucose biosynthesis via de novo pathway (nucleotide-sugar biosynthesis) in Qipengyuania aquimaris.
